tryptophan biosynthesis

Organism: Bacillus subtilis 168
Source: BsubCyc 2.6
This pathway was predicted computationally in this organism.

Reactions in order:
1. chorismate + L-glutamine => H+ + anthranilate + L-glutamate + pyruvate (EC 4.1.3.27; ANTHRANSYN-RXN)
   enzyme: 4-amino-4-deoxychorismate synthase; anthranilate synthase (subunit II), encoded by pabA (BSU00750)
   enzyme: anthranilate synthase, encoded by trpE (BSU22680)
2. anthranilate + 5-phospho-α-D-ribose 1-diphosphate => N-(5-phosphoribosyl)-anthranilate + diphosphate (EC 2.4.2.18; PRTRANS-RXN)
   enzyme: anthranilate phosphoribosyltransferase, encoded by trpD (BSU22670)
3. N-(5-phosphoribosyl)-anthranilate => 1-(o-carboxyphenylamino)-1'-deoxyribulose 5'-phosphate (EC 5.3.1.24; PRAISOM-RXN)
   enzyme: phosphoribosyl anthranilate isomerase, encoded by trpF (BSU22650)
4. H+ + 1-(o-carboxyphenylamino)-1'-deoxyribulose 5'-phosphate => (1S,2R)-1-C-(indol-3-yl)glycerol 3-phosphate + CO2 + H2O (EC 4.1.1.48; IGPSYN-RXN)
   enzyme: indol-3-glycerol phosphate synthase, encoded by trpC (BSU22660)
5. (1S,2R)-1-C-(indol-3-yl)glycerol 3-phosphate => indole + D-glyceraldehyde 3-phosphate (EC 4.1.2.8; RXN0-2381)
   part of the overall reaction (1S,2R)-1-C-(indol-3-yl)glycerol 3-phosphate + L-serine <=> L-tryptophan + H2O + D-glyceraldehyde 3-phosphate
   enzyme: tryptophan synthase, encoded by trpA (BSU22630) + trpB (BSU22640)
6. indole + L-serine => L-tryptophan + H2O (EC 4.2.1.122; RXN0-2382)
   enzyme: tryptophan synthase, encoded by trpA (BSU22630) + trpB (BSU22640)

Genes (7): pabA, trpE, trpD, trpF, trpC, trpA, trpB

Identifier: TRPSYN-PWY
Pathway class: L-tryptophan Biosynthesis
Part of: superpathway of tryptophan biosynthesis
Linked pathways: chorismate -> chorismate biosynthesis I
Evidence: computational
